MapMan bin: Secondary metabolism > terpenoids > carotenoid biosynthesis > apocarotenoids > class-CCD1 carotenoid cleavage dioxygenase
Species: Solanum lycopersicum
Database: MapMan bin assignment (PLAZA 5.0)
Identifier: 9.1.6.3.1
Parent bin: Secondary metabolism > terpenoids > carotenoid biosynthesis > apocarotenoids

Genes assigned to this bin (2):
- CCD1A (carotenoid cleavage dioxygenase 1A)
- CCD1B (carotenoid cleavage dioxygenase 1B)
